Organism: Solanum tuberosum
Source: MapMan bin assignment (Mercator4 v7, UniTato)

Helicase component *(eIF4A3) (1):
Soltu.DM.11G014950

Component *(Magoh) (1):
Soltu.DM.03G014320

Component *(Y14) (2):
Soltu.DM.06G019990, Soltu.DM.11G010210

Component *(BTZ1/2) (2):
Soltu.DM.03G034940, Soltu.DM.12G010740

MapMan bin: RNA processing > spliceosome-mediated pre-mRNA splicing > Exon Junction Complex (EJC) > core components
Identifier: 15.1.8.1
Parent bin: RNA processing > spliceosome-mediated pre-mRNA splicing > Exon Junction Complex (EJC)
Child terms with annotated genes: RNA processing > spliceosome-mediated pre-mRNA splicing > Exon Junction Complex (EJC) > core components > helicase component *(eIF4A3) (1); RNA processing > spliceosome-mediated pre-mRNA splicing > Exon Junction Complex (EJC) > core components > component *(Magoh) (1); RNA processing > spliceosome-mediated pre-mRNA splicing > Exon Junction Complex (EJC) > core components > component *(Y14) (2); RNA processing > spliceosome-mediated pre-mRNA splicing > Exon Junction Complex (EJC) > core components > component *(BTZ1/2) (2)
